A KEGG organism pathway
Organism: Actinomadura parvosata subsp. kistnae (Prokaryotes > Bacteria > Actinomycetota > Nonomuraea)
Derived from the reference map by orthology, which does not show that the pathway is active here.
Only part of this genome's gene assignments is listed here.

Reaction sequence 1:
Step 1: L-Ornithine <=> L-Glutamate 5-semialdehyde. L-Ornithine + 2-Oxoglutarate <=> L-Glutamate 5-semialdehyde + L-Glutamate (R00667, EC 2.6.1.13). Catalysed by ornithine--oxo-acid transaminase: BKM31_32930.
Step 2: L-Glutamate 5-semialdehyde <=> (S)-1-Pyrroline-5-carboxylate. L-Glutamate 5-semialdehyde <=> (S)-1-Pyrroline-5-carboxylate + H2O (R03314). Non-enzymatic.
Step 3: (S)-1-Pyrroline-5-carboxylate <=> L-Proline. L-Proline + NAD+ <=> (S)-1-Pyrroline-5-carboxylate + NADH + H+ (R01248, EC 1.5.1.2). Catalysed by pyrroline-5-carboxylate reductase: BKM31_43240, BKM31_55995. Alternatively: L-Proline + NADP+ <=> (S)-1-Pyrroline-5-carboxylate + NADPH + H+ (R01251, EC 1.5.1.2). Catalysed by pyrroline-5-carboxylate reductase: BKM31_43240, BKM31_55995.
Step 4: L-Proline => (S)-1-Pyrroline-5-carboxylate. L-Proline + Quinone <=> (S)-1-Pyrroline-5-carboxylate + Hydroquinone (R01253, EC 1.5.5.2). Catalysed by proline dehydrogenase: BKM31_19435, BKM31_27240, BKM31_43245.

Reaction sequence 2:
Step 1: L-Arginine => L-Ornithine. L-Arginine + H2O <=> L-Ornithine + Urea (R00551, EC 3.5.3.1). Catalysed by arginase: BKM31_12055. Alternatively: L-Arginine + 2 H2O <=> L-Ornithine + CO2 + 2 Ammonia (R13308, EC 3.5.3.27). Catalysed by arginine dihydrolase: BKM31_32925.
Step 2: L-Ornithine => Putrescine. L-Ornithine <=> Putrescine + CO2 (R00670, EC 4.1.1.17). Catalysed by ornithine decarboxylase: BKM31_13720.

Reaction sequence 3:
Step 1: L-Glutamate => L-Glutamyl 5-phosphate. ATP + L-Glutamate <=> ADP + L-Glutamyl 5-phosphate (R00239, EC 2.7.2.11). Catalysed by glutamate 5-kinase: BKM31_57345.
Step 2: L-Glutamyl 5-phosphate => L-Glutamate 5-semialdehyde. L-Glutamate 5-semialdehyde + Orthophosphate + NADP+ <=> L-Glutamyl 5-phosphate + NADPH + H+ (R03313, EC 1.2.1.41). Catalysed by glutamate-5-semialdehyde dehydrogenase: BKM31_57350.
Step 3: L-Glutamate 5-semialdehyde <=> (S)-1-Pyrroline-5-carboxylate. L-Glutamate 5-semialdehyde <=> (S)-1-Pyrroline-5-carboxylate + H2O (R03314). Non-enzymatic.
Step 4: (S)-1-Pyrroline-5-carboxylate <=> L-Proline. Reaction R01251 (BKM31_43240, BKM31_55995), as in step 3 of reaction sequence 1.

Reaction sequence 4 (genes listed for only part of it):
Step 1: Putrescine => N-Acetylputrescine. Reaction R01156.
Step 2: N-Acetylputrescine => N4-Acetylaminobutanal. N-Acetylputrescine + H2O + Oxygen <=> N4-Acetylaminobutanal + Ammonia + Hydrogen peroxide (R04025, EC 1.4.3.4). Catalysed by monoamine oxidase: BKM31_14485, BKM31_53175.
Step 3: N4-Acetylaminobutanal => 4-Acetamidobutanoate. N4-Acetylaminobutanal + NAD+ + H2O <=> 4-Acetamidobutanoate + NADH + H+ (R05050, EC 1.2.1.3). Catalysed by aldehyde dehydrogenase (NAD+): BKM31_07850, BKM31_16725, BKM31_42165, BKM31_53910, BKM31_57055.
Step 4: 4-Acetamidobutanoate => 4-Aminobutanoate. Reaction R01987.

Reaction sequence 5 (genes listed for only part of it):
Step 1: L-Arginine => Agmatine. L-Arginine <=> Agmatine + CO2 (R00566, EC 4.1.1.19). Catalysed by arginine decarboxylase: BKM31_56050.
Step 2: Agmatine => Putrescine. Agmatine + H2O <=> Putrescine + Urea (R01157, EC 3.5.3.11). Catalysed by agmatinase: BKM31_56750.
Step 3: New starting compound: S-Adenosyl-L-methionine => S-Adenosylmethioninamine. Reaction R00178.
Step 4: S-Adenosylmethioninamine + Putrescine => Spermidine. Reaction R01920.

Further reactions:
- L-Arginine <=> Guanidinoacetate. L-Arginine + Glycine <=> L-Ornithine + Guanidinoacetate (R00565, EC 2.1.4.1). Catalysed by glycine amidinotransferase: BKM31_13755.
- L-Glutamate 5-semialdehyde => L-Glutamate. L-Glutamate 5-semialdehyde + NADP+ + H2O <=> L-Glutamate + NADPH + H+ (R13148, EC 1.2.1.88). Catalysed by 1-pyrroline-5-carboxylate dehydrogenase: BKM31_27245.
- N(omega)-Hydroxyarginine => Nitric oxide. 2 N(omega)-Hydroxyarginine + Reduced flavodoxin + 2 Oxygen <=> 2 L-Citrulline + 2 Nitric oxide + Oxidized flavodoxin + 2 H2O (R11713, EC 1.14.14.47). Catalysed by nitric-oxide synthase, bacterial: BKM31_09450, BKM31_32400.
- 4-Guanidinobutanamide => 4-Guanidinobutanoate. 4-Guanidinobutanamide + H2O <=> 4-Guanidinobutanoate + Ammonia (R03180, EC 3.5.1.4). Catalysed by amidase: BKM31_12090, BKM31_19360, BKM31_28025, BKM31_42140, BKM31_46430.
- 4-Aminobutanoate => 4-Guanidinobutanoate. L-Arginine + 4-Aminobutanoate <=> L-Ornithine + 4-Guanidinobutanoate (R01989, EC 2.1.4.1). Catalysed by glycine amidinotransferase: BKM31_13755.
- L-Arginine => N(omega)-Hydroxyarginine. 2 L-Arginine + 2 Reduced flavodoxin + 2 Oxygen <=> 2 N(omega)-Hydroxyarginine + 2 Oxidized flavodoxin + 2 H2O (R11712, EC 1.14.14.47). Catalysed by nitric-oxide synthase, bacterial: BKM31_09450, BKM31_32400.
- 4-Aminobutyraldehyde => 4-Aminobutanoate. 4-Aminobutyraldehyde + NADP+ + H2O <=> 4-Aminobutanoate + NADPH + H+ (R01986, EC 1.2.1.3). Catalysed by aldehyde dehydrogenase (NAD+): BKM31_07850, BKM31_16725, BKM31_42165, BKM31_53910, BKM31_57055.
- 4-Aminobutyraldehyde => 4-Aminobutanoate. 4-Aminobutyraldehyde + NAD+ + H2O <=> 4-Aminobutanoate + NADH + H+ (R02549, EC 1.2.1.3). Catalysed by aldehyde dehydrogenase (NAD+): BKM31_07850, BKM31_16725, BKM31_42165, BKM31_53910, BKM31_57055.
- Putrescine => N-Acetylputrescine. Acetyl-CoA + Putrescine <=> CoA + N-Acetylputrescine (R01154, EC 2.3.1.57). Catalysed by diamine N-acetyltransferase: BKM31_41710.
- Spermidine => 4-Aminobutyraldehyde. Spermidine + Oxygen + H2O <=> 1,3-Diaminopropane + 4-Aminobutyraldehyde + Hydrogen peroxide (R01914, EC 1.5.99.6). Catalysed by spermidine dehydrogenase: BKM31_44155.
- Spermidine => 4-Aminobutyraldehyde. Spermidine + Acceptor + H2O <=> 1,3-Diaminopropane + 4-Aminobutyraldehyde + Reduced acceptor (R01915, EC 1.5.99.6). Catalysed by spermidine dehydrogenase: BKM31_44155.
- N-Methylhydantoin <=> N-Carbamoylsarcosine. ATP + N-Methylhydantoin + 2 H2O <=> ADP + Orthophosphate + N-Carbamoylsarcosine (R03187, EC 3.5.2.14). Catalysed by N-methylhydantoinase A: BKM31_01620, BKM31_08535; N-methylhydantoinase B: BKM31_01625, BKM31_08530, BKM31_29600.
- L-Glutamate 5-semialdehyde => L-Glutamate. L-Glutamate 5-semialdehyde + NAD+ + H2O <=> L-Glutamate + NADH + H+ (R00245, EC 1.2.1.88). Catalysed by 1-pyrroline-5-carboxylate dehydrogenase: BKM31_27245.
- (S)-1-Pyrroline-5-carboxylate => L-Glutamate. (S)-1-Pyrroline-5-carboxylate + NAD+ + 2 H2O <=> L-Glutamate + NADH + H+ (R00707, EC 1.2.1.88). Catalysed by 1-pyrroline-5-carboxylate dehydrogenase: BKM31_27245.
- L-1-Pyrroline-3-hydroxy-5-carboxylate => Hydroxyproline. Hydroxyproline + NAD+ <=> L-1-Pyrroline-3-hydroxy-5-carboxylate + NADH + H+ (R03291, EC 1.5.1.2). Catalysed by pyrroline-5-carboxylate reductase: BKM31_43240, BKM31_55995.
- L-1-Pyrroline-3-hydroxy-5-carboxylate => Hydroxyproline. Hydroxyproline + NADP+ <=> L-1-Pyrroline-3-hydroxy-5-carboxylate + NADPH + H+ (R03293, EC 1.5.1.2). Catalysed by pyrroline-5-carboxylate reductase: BKM31_43240, BKM31_55995.
- L-4-Hydroxyglutamate semialdehyde => L-erythro-4-Hydroxyglutamate. L-erythro-4-Hydroxyglutamate + NADH + H+ <=> L-4-Hydroxyglutamate semialdehyde + NAD+ + H2O (R05051, EC 1.2.1.88). Catalysed by 1-pyrroline-5-carboxylate dehydrogenase: BKM31_27245.
- L-erythro-4-Hydroxyglutamate => (4R)-4-Hydroxy-2-oxoglutarate. L-erythro-4-Hydroxyglutamate + 2-Oxoglutarate <=> (4R)-4-Hydroxy-2-oxoglutarate + L-Glutamate (R05052, EC 2.6.1.1). Catalysed by aspartate aminotransferase: BKM31_40755, BKM31_46495.
- L-1-Pyrroline-3-hydroxy-5-carboxylate => L-erythro-4-Hydroxyglutamate. L-1-Pyrroline-3-hydroxy-5-carboxylate + NAD+ + 2 H2O <=> L-erythro-4-Hydroxyglutamate + NADH + H+ (R04444, EC 1.2.1.88). Catalysed by 1-pyrroline-5-carboxylate dehydrogenase: BKM31_27245.
- L-1-Pyrroline-3-hydroxy-5-carboxylate => L-erythro-4-Hydroxyglutamate. L-1-Pyrroline-3-hydroxy-5-carboxylate + NADP+ + 2 H2O <=> L-erythro-4-Hydroxyglutamate + NADPH + H+ (R04445, EC 1.2.1.88). Catalysed by 1-pyrroline-5-carboxylate dehydrogenase: BKM31_27245.
- L-Proline <=> D-Proline (R01255, EC 5.1.1.4). Catalysed by proline racemase: BKM31_05575, BKM31_05580.
- Peptide => L-Proline. Peptide + H2O <=> L-Proline + Peptide (R00135, EC 3.4.11.5). Catalysed by proline iminopeptidase: BKM31_03395, BKM31_12985, BKM31_22625, BKM31_36745, BKM31_50620.

Other genes on the map:
- BKM31_35315: agmatinase [K25365; EC 3.5.3.7, 3.5.3.10]

Name of this pathway: Arginine and proline metabolism - Actinomadura parvosata subsp. kistnae
KEGG pathway noa00330
Class: Metabolism > Amino acid metabolism

Modules complete in this genome:
- Polyamine biosynthesis, arginine => ornithine => putrescine (M00134)
- GABA biosynthesis, eukaryotes, putrescine => GABA (M00135)
- Proline biosynthesis, glutamate => proline (M00015)
- Proline degradation, proline => glutamate (M00970)
- Proline metabolism (M00972)
